Organism: Cyanidioschyzon merolae
Source: MapMan bin assignment (Mercator4 X4, Ensembl Plants 39)

Genes assigned to this bin (1):
- CYME_CMF176C (similar to lysophospholipase II)

MapMan bin: External stimuli response > biotic stress > pathogen effector > ETI (effector-triggered immunity) network > SOBER/TIPSY suppressor
Identifier: 26.6.2.2.7
Parent bin: External stimuli response > biotic stress > pathogen effector > ETI (effector-triggered immunity) network
